Complex: Predicted complex RAC3-RAP1B-RAP1GDS1-RHOA and others
Organism: Homo sapiens
Complex Portal accession: CPX-23108

Components:
RAP1GDS1 (Rap1 GTPase-GDP dissociation stimulator 1, UniProt P52306)
RAC3 (Ras-related C3 botulinum toxin substrate 3, UniProt P60763)
RAP1B (Ras-related protein Rap-1b, UniProt P61224)
RHOA (Transforming protein RhoA, UniProt P61586)
XPNPEP1 (Xaa-Pro aminopeptidase 1, UniProt Q9NQW7)

hu.MAP: huMAP3_06217.1
Evidence: machine learning method evidence used in automatic assertion (ECO:0008004)